A KEGG organism pathway
Organism: Bernardetia aquimarina (Prokaryotes > Bacteria > Bacteroidota > Bernardetia)
Genes are placed on KEGG's reference pathway by orthology. The organism may not use every step.
Only part of this genome's gene assignments is listed here.

[Genes]
- secE (ACE193_10200): preprotein translocase subunit SecE [K03073]
- secG (ACE193_07690): preprotein translocase subunit SecG [K03075]
- secY (ACE193_09680): preprotein translocase subunit SecY [K03076]
- ftsY (ACE193_12770): fused signal recognition particle receptor [K03110]
- yajC (ACE193_11595): preprotein translocase subunit YajC [K03210]

The pathway described above: Bacterial secretion system - Bernardetia aquimarina
KEGG pathway ber03070
Class: Environmental Information Processing > Membrane transport
